One subsystem of Minicystis-rosea (paromita98/RECONSTRUCTION-OF-GENOME-SCALE-METABOLIC-MODEL), a genome-scale metabolic model of Minicystis rosea: 13 reactions.

- H+ + O2 + NADPH + 17alpha-Hydroxyprogesterone => H2O + NADP + 21-Deoxycortisol in the cytosol. Steroid,reduced-adrenal-ferredoxin:oxygen oxidoreductase (EC 1.14.15.4), no gene assigned.
- H+ + O2 + NADPH + 17alpha,21-Dihydroxypregnenolone => H2O + NADP + 11beta,17alpha,21-Trihydroxypregnenolone in the cytosol. 17alpha,21-Dihydroxypregnenolone:oxygen oxidoreductase (EC 1.14.15.4), no gene assigned.
- H+ + O2 + NADPH + 20alpha-Hydroxycholesterol => H2O + NADP + 17alpha,20alpha-Dihydroxycholesterol in the cytosol. 20alpha-Hydroxycholesterol,hydrogen-donor:oxygen oxidoreductase (17-alpha-hydroxylating) (EC 1.14.14.19), no gene assigned.
- 2 H+ + O2 + Progesterone + 2 Reducedferredoxin => H2O + 2 Oxidizedferredoxin + 11beta-Hydroxyprogesterone in the cytosol. progesterone,reduced ferredoxin:oxygen oxidoreductase (11-hydroxylating) (EC 1.14.15.4), no gene assigned.
- 2 H+ + O2 + Androstenedione + 2 Reduced adrenodoxin => H2O + 4-Androsten-11beta-ol-3,17-dione + 2 Oxidized adrenodoxin in the cytosol. Androstenedione,reduced-adrenal-ferredoxin:oxygen oxidoreductase (11-hydroxylating) (EC 1.14.15.4), no gene assigned.
- 2 H+ + O2 + 2 Reduced adrenodoxin + Steroid => H2O + 2 Oxidized adrenodoxin + 11beta-Hydroxysteroid in the cytosol. Steroid,reduced-adrenal-ferredoxin:oxygen oxidoreductase (11-hydroxylating) (EC 1.14.15.4), no gene assigned.
- 2 H+ + O2 + Cortodoxone + 2 Reducedferredoxin => H2O + Cortisol + 2 Oxidizedferredoxin in the cytosol. Steroid,reduced ferredoxin:oxygen oxidoreductase (11-hydroxylating) (EC 1.14.15.4), no gene assigned.
- 2 H+ + O2 + DOC + 2 Reducedferredoxin => H2O + Corticosterone + 2 Oxidizedferredoxin in the cytosol. 11-deoxycorticosterone,reduced ferredoxin:oxygen oxidoreductase (11-hydroxylating) (EC 1.14.15.4), no gene assigned.
- 2 H+ + O2 + Corticosterone + 2 Reduced adrenodoxin => H2O + 2 Oxidized adrenodoxin + 18-Hydroxycorticosterone in the cytosol. Corticosterone,reduced-adrenal-ferredoxin:oxygen oxidoreductase (18-hydroxylating) (EC 1.14.15.4), no gene assigned.
- O2 + Reduced adrenodoxin + 18-Hydroxycorticosterone => 2 H2O + Aldosterone + Oxidized adrenodoxin in the cytosol. rxn11980 (EC 1.14.15.4), no gene assigned.
- 2 H+ + O2 + 17alpha-Hydroxyprogesterone + Reducedferredoxin => H2O + 21-Deoxycortisol + Oxidizedferredoxin in the cytosol. steroid,reduced-adrenal-ferredoxin:oxygen oxidoreductase (11-hydroxylating) (EC 1.14.15.4), no gene assigned.
- 2 H+ + O2 + 17alpha,21-Dihydroxypregnenolone + Reducedferredoxin => H2O + 11beta,17alpha,21-Trihydroxypregnenolone + Oxidizedferredoxin in the cytosol. 17alpha,21-dihydroxypregnenolone:oxygen oxidoreductase (11-hydroxylating) (EC 1.14.15.4), no gene assigned.
- 3 O2 + DOC + 3 Reduced adrenodoxin => 4 H2O + Aldosterone + 3 Oxidized adrenodoxin in the cytosol. 11-deoxycorticosterone,reduced-adrenal-ferredoxin:oxygenoxidoreductase (11beta,18-hydroxylating) (EC 1.14.15.4), no gene assigned.

Subsystem: glucocorticoid biosynthesis